# Nitrotoluene degradation - Rubrivivax benzoatilyticus
KEGG pathway rbn00633
Organism: Rubrivivax benzoatilyticus (Prokaryotes > Bacteria > Betaproteobacteria > Rubrivivax)
Derived from the reference map by orthology, which does not show that the pathway is active here.
Class: Metabolism > Xenobiotics biodegradation and metabolism

Reactions
Trinitrotoluene => 4-Hydroxylamino-2,6-dinitrotoluene. Trinitrotoluene + 2 NADPH + 2 H+ <=> 4-Hydroxylamino-2,6-dinitrotoluene + 2 NADP+ + H2O (R08014, EC 1.-.-.-). Catalysed by N-ethylmaleimide reductase: RBXJA2T_05258.
2,4-Diamino-6-nitrotoluene <=> 2,4-Diamino-6-hydroxylaminotoluene (R08034, EC 1.2.7.1). Catalysed by pyruvate ferredoxin oxidoreductase alpha subunit: RBXJA2T_19416; pyruvate ferredoxin oxidoreductase beta subunit: RBXJA2T_19421; pyruvate ferredoxin oxidoreductase gamma subunit: RBXJA2T_19411.
Trinitrotoluene => 4-Hydroxylamino-2,6-dinitrotoluene. Trinitrotoluene + 2 NADH + 2 H+ <=> 4-Hydroxylamino-2,6-dinitrotoluene + 2 NAD+ + H2O (R08017, EC 1.-.-.-). Catalysed by N-ethylmaleimide reductase: RBXJA2T_05258.
Trinitrotoluene => 2-Hydroxylamino-4,6-dinitrotoluene. Trinitrotoluene + 2 NADH + 2 H+ <=> 2-Hydroxylamino-4,6-dinitrotoluene + 2 NAD+ + H2O (R08042, EC 1.-.-.-). Catalysed by N-ethylmaleimide reductase: RBXJA2T_05258.

Compounds on the reference map, across all species
4-Cresol; (S)-Methylmalonate semialdehyde; 2,4-Dinitrotoluene; 2,4-Diaminotoluene; Trinitrotoluene; 4-Hydroxylamino-2,6-dinitrotoluene; 2-Hydroxylamino-4,6-dinitrotoluene; 4-Amino-2,6-dinitrotoluene; 2-Amino-4,6-dinitrotoluene; 2,4-Diamino-6-nitrotoluene; 2,6-Diamino-4-nitrotoluene; 2-Amino-4-nitrotoluene; 2,4-Diamino-6-hydroxylaminotoluene; 2,4,6-Triaminotoluene; 2,4,6-Trihydroxytoluene; 2,4-Dihydroxylamino-6-nitrotoluene; 4-Amino-2-hydroxylamino-6-nitrotoluene; 4,4',6,6'-Tetranitro-2,2'-azoxytoluene; 2,4',6,6'-Tetranitro-2',4-azoxytoluene; 2,2',6,6'-Tetranitro-4,4'-azoxytoluene; 2-Amino-5-hydroxyl-4-hydroxylamino-6-nitrotoluene; 4-Acetamido-2-amino-6-nitrotoluene; 4-Methyl-5-nitrocatechol; 2-Hydroxy-5-methylquinone; 2,4,5-Trihydroxytoluene; cis,cis-2,4-Dihydroxy-5-methyl-6-oxo-2,4-hexadienoate; 4-Amino-2-nitrotoluene

Related pathways
Valine, leucine and isoleucine degradation; Toluene degradation
